A KEGG organism pathway
Organism: Halobacillus naozhouensis (Prokaryotes > Bacteria > Bacilli > Halobacillus)
The steps and any description are KEGG's general ones. This genome's genes are matched to them by orthology.

## Interactions and regulation (reference wiring, genes placed by orthology)
- bla inhibits beta-Lactam antibiotics.
- beta-Lactam antibiotics inhibits P9989_11680 [mrcA], P9989_14090 [pbp1b], P9989_06940 [pbp2A] and P9989_03830 [abcA].
- beta-Lactam antibiotics indirectly activates P9989_04945 [oppA] group (P9989_04945 [oppA], P9989_07320 [oppA], P9989_07325 [oppA], P9989_21285 [oppA], P9989_07330 [oppB], P9989_07335 [oppC], P9989_07340 [oppD], P9989_07345 [oppF]).
- beta-Lactam antibiotics activates P9989_17215 [blaR1].
- P9989_17215 [blaR1] inhibits blaI.
- blaI represses expression of bla.
- P9989_04945 [oppA] group indirectly activates P9989_01060 [nagZ].
- P9989_01060 [nagZ] indirectly inhibits blaI.

## Genes
- P9989_01060: glycoside hydrolase family 3 N-terminal domain-containing protein [K01207; EC 3.2.1.52]
- P9989_04945: peptide ABC transporter substrate-binding protein [K15580]
- P9989_07320: peptide ABC transporter substrate-binding protein [K15580]
- P9989_07325: peptide ABC transporter substrate-binding protein [K15580]
- P9989_21285: peptide ABC transporter substrate-binding protein [K15580]
- P9989_07330: ABC transporter permease [K15581]
- P9989_07335: ABC transporter permease [K15582]
- P9989_07340: ABC transporter ATP-binding protein [K15583]
- P9989_07345: ATP-binding cassette domain-containing protein [K10823]
- P9989_17215: BlaR1 family beta-lactam sensor/signal transducer [K02172]
- blaI (P9989_17210): penicillinase repressor BlaI [K02171]
- bla (P9989_17220): class A beta-lactamase [K17836; EC 3.5.2.6]
- P9989_03830: ABC transporter ATP-binding protein [K18104; EC 7.6.2.2]
- P9989_11680: PBP1A family penicillin-binding protein [K05366; EC 2.4.99.28, 3.4.16.4]
- P9989_14090: transglycosylase domain-containing protein [K03693]
- P9989_06940: PBP1A family penicillin-binding protein [K12555; EC 2.4.99.28, 3.4.16.4]

This pathway is beta-Lactam resistance - Halobacillus naozhouensis.
KEGG pathway hnz01501
Class: Human Diseases > Drug resistance: antimicrobial

## Modules complete in this genome
- beta-Lactam resistance, Bla system (M00627)
